Organism: Clostridium thermopalmarium DSM 5974. Proteins placed by automatic annotation (unreviewed entries).

Sub-pathway: AMP from IMP
Step 1 of 2: adenylosuccinate synthase (EC 6.3.4.4). Genes: purA (CPAL_18030, A0A2T0AQ12)
  IMP + L-aspartate + GTP = N(6)-(1,2-dicarboxyethyl)-AMP + GDP + phosphate + 2 H(+) [RHEA:15753]
Step 2 of 2: adenylosuccinate lyase (EC 4.3.2.2). Genes: purB (CPAL_07980, A0A2T0AX08)
  N(6)-(1,2-dicarboxyethyl)-AMP = fumarate + AMP [RHEA:16853]
  (2S)-2-[5-amino-1-(5-phospho-beta-D-ribosyl)imidazole-4-carboxamido]succinate = 5-amino-1-(5-phospho-beta-D-ribosyl)imidazole-4-carboxamide + fumarate [RHEA:23920]

Pathway: AMP biosynthesis via de novo pathway (purine metabolism) in Clostridium thermopalmarium DSM 5974.
